L-cysteine biosynthesis in Bradyrhizobium jicamae

Class: Amino-acid biosynthesis. Proteins placed by automatic annotation (unreviewed entries).

Sub-pathway: L-cysteine from L-serine
Step 1 of 2: serine O-acetyltransferase (EC 2.3.1.30). Genes: CQ12_38550 (A0A0R3LXG6), CQ12_29855 (A0A0R3M3I5)
  L-serine + acetyl-CoA = O-acetyl-L-serine + CoA [RHEA:24560]
Step 2 of 2: cysteine synthase (EC 2.5.1.47). Genes: CQ12_22405 (A0A0R3KCR0)
  O-acetyl-L-serine + hydrogen sulfide = L-cysteine + acetate [RHEA:14829]
